EMBL GEMs Natronohydrobacter thiooxidans AH01: Cell Envelope Biosynthesis
Organism: Natronohydrobacter thiooxidans AH01
112 reactions and 43 genes.
The model file names no subsystems; reactions are grouped by the subsystem or pathway that their identifiers have in BiGG, VMH, KEGG or MetaCyc, so a group may be only a fragment of its pathway.

1. 3-oxoacyl-[acyl-carrier-protein] reductase (n-C4:0) (3OAR40), EC 1.1.1.100
   Acetoacetyl-ACP + H+ + NADPH ⇌ (3R)-3-Hydroxyacyl-[acyl-carrier protein] + NADP+  (cytosol)
   Genes: WP_071795032.1 or WP_071795821.1 or WP_071796872.1 or WP_071797504.1 or WP_071799010.1

2. 3-hydroxyacyl-[acyl-carrier-protein] dehydratase (n-C4:0) (3HAD40), EC 4.2.1.58
   (3R)-3-Hydroxyacyl-[acyl-carrier protein] → But-2-enoyl-[acyl-carrier protein] + H2O  (cytosol)
   Genes: WP_071797402.1 or WP_071798273.1

3. Enoyl-[acyl-carrier-protein] reductase (NADH) (n-C4:0) (EAR40x), EC 2.3.1.-
   But-2-enoyl-[acyl-carrier protein] + H+ + NADH → Butyryl-ACP (n-C4:0ACP) + NAD+  (cytosol)
   Genes: WP_071797154.1 or WP_071798625.1

4. 3-oxoacyl-[acyl-carrier-protein] synthase (n-C6:0) (3OAS60), EC 2.3.1.86
   Butyryl-ACP (n-C4:0ACP) + H+ + Malonyl-[acyl-carrier protein] → 3-Oxohexanoyl-[acyl-carrier protein] + Acyl carrier protein + CO2  (cytosol)
   Genes: WP_071797854.1 or WP_071798038.1 or WP_071798627.1 or WP_071799013.1

5. 3-oxoacyl-[acyl-carrier-protein] reductase (n-C6:0) (3OAR60), EC 2.3.1.86
   3-Oxohexanoyl-[acyl-carrier protein] + H+ + NADPH ⇌ (R)-3-Hydroxyhexanoyl-[acyl-carrier protein] + NADP+  (cytosol)
   Genes: WP_071795032.1 or WP_071795821.1 or WP_071796872.1 or WP_071797504.1 or WP_071799010.1

6. 3-hydroxyacyl-[acyl-carrier-protein] dehydratase (n-C6:0) (3HAD60), EC 4.2.1.59
   (R)-3-Hydroxyhexanoyl-[acyl-carrier protein] → H2O + Trans-Hex-2-enoyl-[acyl-carrier protein]  (cytosol)
   Genes: WP_071797402.1 or WP_071798273.1

7. Enoyl-[acyl-carrier-protein] reductase (NADH) (n-C6:0) (EAR60x), EC 2.3.1.-
   H+ + NADH + Trans-Hex-2-enoyl-[acyl-carrier protein] → Hexanoyl-ACP (n-C6:0ACP) + NAD+  (cytosol)
   Genes: WP_071797154.1 or WP_071798625.1

8. 3-oxoacyl-[acyl-carrier-protein] synthase (n-C8:0) (3OAS80), EC 2.3.1.86
   H+ + Hexanoyl-ACP (n-C6:0ACP) + Malonyl-[acyl-carrier protein] → 3-Oxooctanoyl-[acyl-carrier protein] + Acyl carrier protein + CO2  (cytosol)
   Genes: WP_071797854.1 or WP_071798038.1 or WP_071798627.1 or WP_071799013.1

9. 3-oxoacyl-[acyl-carrier-protein] reductase (n-C8:0) (3OAR80), EC 2.3.1.86
   3-Oxooctanoyl-[acyl-carrier protein] + H+ + NADPH ⇌ (R)-3-Hydroxyoctanoyl-[acyl-carrier protein] + NADP+  (cytosol)
   Genes: WP_071795032.1 or WP_071795821.1 or WP_071796872.1 or WP_071797504.1 or WP_071799010.1

10. 3-hydroxyacyl-[acyl-carrier-protein] dehydratase (n-C8:0) (3HAD80), EC 4.2.1.59
   (R)-3-Hydroxyoctanoyl-[acyl-carrier protein] → H2O + Trans-Oct-2-enoyl-[acyl-carrier protein]  (cytosol)
   Genes: WP_071797402.1 or WP_071798273.1

11. Enoyl-[acyl-carrier-protein] reductase (NADH) (n-C8:0) (EAR80x), EC 2.3.1.-
   H+ + NADH + Trans-Oct-2-enoyl-[acyl-carrier protein] → NAD+ + Octanoyl-ACP (n-C8:0ACP)  (cytosol)
   Genes: WP_071797154.1 or WP_071798625.1

12. 3-oxoacyl-[acyl-carrier-protein] synthase (n-C10:0) (3OAS100), EC 2.3.1.86
   H+ + Malonyl-[acyl-carrier protein] + Octanoyl-ACP (n-C8:0ACP) → 3-Oxodecanoyl-[acyl-carrier protein] + Acyl carrier protein + CO2  (cytosol)
   Genes: WP_071797854.1 or WP_071798038.1 or WP_071798627.1 or WP_071799013.1

13. 3-oxoacyl-[acyl-carrier-protein] reductase (n-C10:0) (3OAR100), EC 2.3.1.86
   3-Oxodecanoyl-[acyl-carrier protein] + H+ + NADPH ⇌ (R)-3-Hydroxydecanoyl-[acyl-carrier protein] + NADP+  (cytosol)
   Genes: WP_071795032.1 or WP_071795821.1 or WP_071796872.1 or WP_071797504.1 or WP_071799010.1

14. 3-hydroxyacyl-[acyl-carrier-protein] dehydratase (n-C10:0) (3HAD100), EC 4.2.1.59
   (R)-3-Hydroxydecanoyl-[acyl-carrier protein] → H2O + Trans-Dec-2-enoyl-[acyl-carrier protein]  (cytosol)
   Genes: WP_071797402.1 or WP_071798273.1

15. Enoyl-[acyl-carrier-protein] reductase (NADH) (n-C10:0) (EAR100x), EC 2.3.1.-
   H+ + NADH + Trans-Dec-2-enoyl-[acyl-carrier protein] → Decanoyl-ACP (n-C10:0ACP) + NAD+  (cytosol)
   Genes: WP_071797154.1 or WP_071798625.1

16. 3-oxoacyl-[acyl-carrier-protein] synthase (n-C12:0) (3OAS120), EC 2.3.1.86
   Decanoyl-ACP (n-C10:0ACP) + H+ + Malonyl-[acyl-carrier protein] → 3-Oxododecanoyl-[acyl-carrier protein] + Acyl carrier protein + CO2  (cytosol)
   Genes: WP_071797854.1 or WP_071798038.1 or WP_071798627.1 or WP_071799013.1

17. 3-oxoacyl-[acyl-carrier-protein] reductase (n-C12:0) (3OAR120), EC 2.3.1.86
   3-Oxododecanoyl-[acyl-carrier protein] + H+ + NADPH ⇌ (R)-3-Hydroxydodecanoyl-[acyl-carrier protein] + NADP+  (cytosol)
   Genes: WP_071795032.1 or WP_071795821.1 or WP_071796872.1 or WP_071797504.1 or WP_071799010.1

18. 3-hydroxyacyl-[acyl-carrier-protein] dehydratase (n-C12:0) (3HAD120), EC 4.2.1.59
   (R)-3-Hydroxydodecanoyl-[acyl-carrier protein] → H2O + Trans-Dodec-2-enoyl-[acyl-carrier protein]  (cytosol)
   Genes: WP_071797402.1 or WP_071798273.1

19. Enoyl-[acyl-carrier-protein] reductase (NADH) (n-C12:0) (EAR120x), EC 2.3.1.-
   H+ + NADH + Trans-Dodec-2-enoyl-[acyl-carrier protein] → Dodecanoyl-ACP (n-C12:0ACP) + NAD+  (cytosol)
   Genes: WP_071797154.1 or WP_071798625.1

20. 3-oxoacyl-[acyl-carrier-protein] synthase (n-C14:0) (3OAS140), EC 2.3.1.86
   Dodecanoyl-ACP (n-C12:0ACP) + H+ + Malonyl-[acyl-carrier protein] → 3-Oxotetradecanoyl-[acyl-carrier protein] + Acyl carrier protein + CO2  (cytosol)
   Genes: WP_071797854.1 or WP_071798038.1 or WP_071798627.1 or WP_071799013.1

21. 3-oxoacyl-[acyl-carrier-protein] reductase (n-C14:0) (3OAR140), EC 2.3.1.86
   3-Oxotetradecanoyl-[acyl-carrier protein] + H+ + NADPH ⇌ (R)-3-Hydroxytetradecanoyl-[acyl-carrier protein] + NADP+  (cytosol)
   Genes: WP_071795032.1 or WP_071795821.1 or WP_071796872.1 or WP_071797504.1 or WP_071799010.1

22. 3-hydroxyacyl-[acyl-carrier-protein] dehydratase (n-C14:0) (3HAD140), EC 4.2.1.59
   (R)-3-Hydroxytetradecanoyl-[acyl-carrier protein] → H2O + Trans-Tetradec-2-enoyl-[acyl-carrier protein]  (cytosol)
   Genes: WP_071797402.1 or WP_071798273.1

23. Enoyl-[acyl-carrier-protein] reductase (NADH) (n-C14:0) (EAR140x), EC 2.3.1.-
   H+ + NADH + Trans-Tetradec-2-enoyl-[acyl-carrier protein] → Myristoyl-ACP (n-C14:0ACP) + NAD+  (cytosol)
   Genes: WP_071797154.1 or WP_071798625.1

24. 3-oxoacyl-[acyl-carrier-protein] synthase (n-C16:0) (3OAS160), EC 2.3.1.86
   H+ + Malonyl-[acyl-carrier protein] + Myristoyl-ACP (n-C14:0ACP) → 3-Oxohexadecanoyl-[acyl-carrier protein] + Acyl carrier protein + CO2  (cytosol)
   Genes: WP_071797854.1 or WP_071798038.1 or WP_071798627.1 or WP_071799013.1

25. 3-oxoacyl-[acyl-carrier-protein] reductase (n-C16:0) (3OAR160), EC 2.3.1.86
   3-Oxohexadecanoyl-[acyl-carrier protein] + H+ + NADPH ⇌ R-3-hydroxypalmitoyl-[acyl-carrier protein] + NADP+  (cytosol)
   Genes: WP_071795032.1 or WP_071795821.1 or WP_071796872.1 or WP_071797504.1 or WP_071799010.1

26. 3-hydroxyacyl-[acyl-carrier-protein] dehydratase (n-C16:0) (3HAD160), EC 4.2.1.59
   R-3-hydroxypalmitoyl-[acyl-carrier protein] → H2O + Trans-Hexadec-2-enoyl-[acyl-carrier protein]  (cytosol)
   Genes: WP_071797402.1 or WP_071798273.1

27. Enoyl-[acyl-carrier-protein] reductase (NADH) (n-C16:0) (EAR160x), EC 1.3.1.9
   H+ + NADH + Trans-Hexadec-2-enoyl-[acyl-carrier protein] → NAD+ + Palmitoyl-ACP (n-C16:0ACP)  (cytosol)
   Genes: WP_071797154.1 or WP_071798625.1

28. 3-oxoacyl-[acyl-carrier-protein] synthase (n-C18:0) (3OAS180), EC 2.3.1.41
   H+ + Malonyl-[acyl-carrier protein] + Palmitoyl-ACP (n-C16:0ACP) → 3-Oxooctadecanoyl-[acyl-carrier protein] + Acyl carrier protein + CO2  (cytosol)
   Genes: WP_071797854.1 or WP_071798038.1 or WP_071798627.1 or WP_071799013.1

29. 3-oxoacyl-[acyl-carrier-protein] reductase (n-C18:0) (3OAR180), EC 1.1.1.100
   3-Oxooctadecanoyl-[acyl-carrier protein] + H+ + NADPH ⇌ (R)-3-Hydroxyoctadecanoyl-[acyl-carrier protein] + NADP+  (cytosol)
   Genes: WP_071795032.1 or WP_071795821.1 or WP_071796872.1 or WP_071797504.1 or WP_071799010.1

30. 3-hydroxyacyl-[acyl-carrier-protein] dehydratase (n-C18:0) (3HAD180), EC 4.2.1.61
   (R)-3-Hydroxyoctadecanoyl-[acyl-carrier protein] → H2O + Trans-octadec-2-enoyl-[acyl-carrier protein]  (cytosol)
   Genes: WP_071797402.1 or WP_071798273.1

31. Enoyl-[acyl-carrier-protein] reductase (NADH) (n-C18:0) (EAR180x), EC 1.3.1.9
   H+ + NADH + Trans-octadec-2-enoyl-[acyl-carrier protein] → NAD+ + Octadecanoyl-ACP (n-C18:0ACP)  (cytosol)
   Genes: WP_071797154.1 or WP_071798625.1

32. Enoyl-[acyl-carrier-protein] reductase (NADPH) (n-C18:0) (EAR180y), EC 1.3.1.10
   H+ + NADPH + Trans-octadec-2-enoyl-[acyl-carrier protein] → NADP+ + Octadecanoyl-ACP (n-C18:0ACP)  (cytosol)
   Genes: WP_071797154.1 or WP_071798625.1

33. Acyl-[acyl-carrier-protein] synthetase (n-C14:0) (AACPS1), EC 6.2.1.20
   Acyl carrier protein + ATP + Tetradecanoate (n-C14:0) → AMP + Myristoyl-ACP (n-C14:0ACP) + Diphosphate  (cytosol)

34. Acyl-[acyl-carrier-protein] synthetase  (n-C16:1) (AACPS4)
   Acyl carrier protein + ATP + Hexadecenoate (n-C16:1) → AMP + Cis-hexadec-9-enoyl-[acyl-carrier protein] (n-C16:1) + Diphosphate  (cytosol)

35. 3-oxoacyl-[acyl-carrier-protein] synthase (n-C18:1) (3OAS181), EC 2.3.1.179
   H+ + Cis-hexadec-9-enoyl-[acyl-carrier protein] (n-C16:1) + Malonyl-[acyl-carrier protein] → 3-oxo-cis-vacc-11-enoyl-[acyl-carrier protein] + Acyl carrier protein + CO2  (cytosol)
   Genes: WP_071797854.1 or WP_071798038.1 or WP_071798627.1 or WP_071799013.1

36. 3-oxoacyl-[acyl-carrier-protein] reductase (n-C18:1) (3OAR181), EC 1.1.1.100
   3-oxo-cis-vacc-11-enoyl-[acyl-carrier protein] + H+ + NADPH → (R)-3-hydroxy-cis-vacc-11-enoyl-[acyl-carrier protein] + NADP+  (cytosol)
   Genes: WP_071795032.1 or WP_071795821.1 or WP_071796872.1 or WP_071797504.1 or WP_071799010.1

37. 3-hydroxyacyl-[acyl-carrier-protein] dehydratase (n-C18:1) (3HAD181), EC 4.2.1.61
   (R)-3-hydroxy-cis-vacc-11-enoyl-[acyl-carrier protein] → H2O + Trans-3-cis-11-vacceoyl-[acyl-carrier protein]  (cytosol)
   Genes: WP_071797402.1 or WP_071798273.1

38. Enoyl-[acyl-carrier-protein] reductase (NADH) (n-C18:1) (EAR181x), EC 1.3.1.9
   H+ + NADH + Trans-3-cis-11-vacceoyl-[acyl-carrier protein] → NAD+ + Cis-octadec-11-enoyl-[acyl-carrier protein] (n-C18:1)  (cytosol)
   Genes: WP_071797154.1 or WP_071798625.1

39. Enoyl-[acyl-carrier-protein] reductase (NADPH) (n-C18:1) (EAR181y), EC 1.3.1.10
   H+ + NADPH + Trans-3-cis-11-vacceoyl-[acyl-carrier protein] → NADP+ + Cis-octadec-11-enoyl-[acyl-carrier protein] (n-C18:1)  (cytosol)
   Genes: WP_071797154.1 or WP_071798625.1

40. Acyl-[acyl-carrier-protein] synthetase  (n-C18:1) (AACPS5)
   Acyl carrier protein + ATP + Octadecenoate (n-C18:1) → AMP + Cis-octadec-11-enoyl-[acyl-carrier protein] (n-C18:1) + Diphosphate  (cytosol)

41. Acyl-[acyl-carrier-protein] synthetase  (n-C18:0) (AACPS6), EC 6.2.1.20
   Acyl carrier protein + ATP + Octadecanoate (n-C18:0) → AMP + Octadecanoyl-ACP (n-C18:0ACP) + Diphosphate  (cytosol)

42. Enoyl-[acyl-carrier-protein] reductase (NADPH) (n-C16:0) (EAR160y), EC 1.3.1.10
   H+ + NADPH + Trans-Hexadec-2-enoyl-[acyl-carrier protein] → NADP+ + Palmitoyl-ACP (n-C16:0ACP)  (cytosol)
   Genes: WP_071797154.1 or WP_071798625.1

43. Enoyl-[acyl-carrier-protein] reductase (NADPH) (n-C14:0) (EAR140y), EC 2.3.1.86
   H+ + NADPH + Trans-Tetradec-2-enoyl-[acyl-carrier protein] → Myristoyl-ACP (n-C14:0ACP) + NADP+  (cytosol)
   Genes: WP_071797154.1 or WP_071798625.1

44. Enoyl-[acyl-carrier-protein] reductase (NADPH) (n-C12:0) (EAR120y), EC 2.3.1.86
   H+ + NADPH + Trans-Dodec-2-enoyl-[acyl-carrier protein] → Dodecanoyl-ACP (n-C12:0ACP) + NADP+  (cytosol)
   Genes: WP_071797154.1 or WP_071798625.1

45. Enoyl-[acyl-carrier-protein] reductase (NADPH) (n-C10:0) (EAR100y), EC 2.3.1.86
   H+ + NADPH + Trans-Dec-2-enoyl-[acyl-carrier protein] → Decanoyl-ACP (n-C10:0ACP) + NADP+  (cytosol)
   Genes: WP_071797154.1 or WP_071798625.1

46. Trans-2-decenoyl-ACP isomerase (T2DECAI)
   Trans-Dec-2-enoyl-[acyl-carrier protein] ⇌ Cis-dec-3-enoyl-[acyl-carrier protein] (n-C10:1)  (cytosol)
   Genes: WP_071797402.1 or WP_071798273.1

47. 3-oxoacyl-[acyl-carrier-protein] synthase (n-C12:1) (3OAS121), EC 2.3.1.41
   Cis-dec-3-enoyl-[acyl-carrier protein] (n-C10:1) + H+ + Malonyl-[acyl-carrier protein] → 3-oxo-cis-dodec-5-enoyl-[acyl-carrier protein] + Acyl carrier protein + CO2  (cytosol)
   Genes: WP_071797854.1 or WP_071798038.1 or WP_071798627.1 or WP_071799013.1

48. 3-oxoacyl-[acyl-carrier-protein] reductase (n-C12:1) (3OAR121), EC 1.1.1.100
   3-oxo-cis-dodec-5-enoyl-[acyl-carrier protein] + H+ + NADPH → (R)-3-hydroxy-cis-dodec-5-enoyl-[acyl-carrier protein] + NADP+  (cytosol)
   Genes: WP_071795032.1 or WP_071795821.1 or WP_071796872.1 or WP_071797504.1 or WP_071799010.1

49. 3-hydroxyacyl-[acyl-carrier-protein] dehydratase (n-C12:1) (3HAD121), EC 4.2.1.61
   (R)-3-hydroxy-cis-dodec-5-enoyl-[acyl-carrier protein] → H2O + Trans-3-cis-5-dodecenoyl-[acyl-carrier protein]  (cytosol)
   Genes: WP_071797402.1 or WP_071798273.1

50. Enoyl-[acyl-carrier-protein] reductase (NADH) (n-C12:1) (EAR121x), EC 1.3.1.9
   H+ + NADH + Trans-3-cis-5-dodecenoyl-[acyl-carrier protein] → Cis-dodec-5-enoyl-[acyl-carrier protein] (n-C12:1) + NAD+  (cytosol)
   Genes: WP_071797154.1 or WP_071798625.1

51. 3-oxoacyl-[acyl-carrier-protein] synthase (n-C14:1) (3OAS141), EC 2.3.1.41
   Cis-dodec-5-enoyl-[acyl-carrier protein] (n-C12:1) + H+ + Malonyl-[acyl-carrier protein] → 3-oxo-cis-myristol-7-eoyl-[acyl-carrier protein] + Acyl carrier protein + CO2  (cytosol)
   Genes: WP_071797854.1 or WP_071798038.1 or WP_071798627.1 or WP_071799013.1

52. 3-oxoacyl-[acyl-carrier-protein] reductase (n-C14:1) (3OAR141), EC 1.1.1.100
   3-oxo-cis-myristol-7-eoyl-[acyl-carrier protein] + H+ + NADPH → (R)-3-hydroxy-cis-myristol-7-eoyl-[acyl-carrier protein] + NADP+  (cytosol)
   Genes: WP_071795032.1 or WP_071795821.1 or WP_071796872.1 or WP_071797504.1 or WP_071799010.1

53. 3-hydroxyacyl-[acyl-carrier-protein] dehydratase (n-C14:1) (3HAD141), EC 4.2.1.61
   (R)-3-hydroxy-cis-myristol-7-eoyl-[acyl-carrier protein] → H2O + Trans-3-cis-7-myristoleoyl-[acyl-carrier protein]  (cytosol)
   Genes: WP_071797402.1 or WP_071798273.1

54. Enoyl-[acyl-carrier-protein] reductase (NADH) (n-C14:1) (EAR141x), EC 1.3.1.9
   H+ + NADH + Trans-3-cis-7-myristoleoyl-[acyl-carrier protein] → NAD+ + Cis-tetradec-7-enoyl-[acyl-carrier protein] (n-C14:1)  (cytosol)
   Genes: WP_071797154.1 or WP_071798625.1

55. 3-oxoacyl-[acyl-carrier-protein] synthase (n-C16:1) (3OAS161), EC 2.3.1.41
   H+ + Malonyl-[acyl-carrier protein] + Cis-tetradec-7-enoyl-[acyl-carrier protein] (n-C14:1) → 3-oxo-cis-palm-9-eoyl-[acyl-carrier protein] + Acyl carrier protein + CO2  (cytosol)
   Genes: WP_071797854.1 or WP_071798038.1 or WP_071798627.1 or WP_071799013.1

56. 3-oxoacyl-[acyl-carrier-protein] reductase (n-C16:1) (3OAR161), EC 1.1.1.100
   3-oxo-cis-palm-9-eoyl-[acyl-carrier protein] + H+ + NADPH → (R)-3-hydroxy-cis-palm-9-eoyl-[acyl-carrier protein] + NADP+  (cytosol)
   Genes: WP_071795032.1 or WP_071795821.1 or WP_071796872.1 or WP_071797504.1 or WP_071799010.1

57. 3-hydroxyacyl-[acyl-carrier-protein] dehydratase (n-C16:1) (3HAD161), EC 4.2.1.61
   (R)-3-hydroxy-cis-palm-9-eoyl-[acyl-carrier protein] → H2O + Trans-3-cis-9-palmitoleoyl-[acyl-carrier protein]  (cytosol)
   Genes: WP_071797402.1 or WP_071798273.1

58. Enoyl-[acyl-carrier-protein] reductase (NADH) (n-C16:1) (EAR161x), EC 1.3.1.9
   H+ + NADH + Trans-3-cis-9-palmitoleoyl-[acyl-carrier protein] → Cis-hexadec-9-enoyl-[acyl-carrier protein] (n-C16:1) + NAD+  (cytosol)
   Genes: WP_071797154.1 or WP_071798625.1

59. Enoyl-[acyl-carrier-protein] reductase (NADPH) (n-C16:1) (EAR161y), EC 1.3.1.10
   H+ + NADPH + Trans-3-cis-9-palmitoleoyl-[acyl-carrier protein] → Cis-hexadec-9-enoyl-[acyl-carrier protein] (n-C16:1) + NADP+  (cytosol)
   Genes: WP_071797154.1 or WP_071798625.1

60. Enoyl-[acyl-carrier-protein] reductase (NADPH) (n-C14:1) (EAR141y), EC 1.3.1.10
   H+ + NADPH + Trans-3-cis-7-myristoleoyl-[acyl-carrier protein] → NADP+ + Cis-tetradec-7-enoyl-[acyl-carrier protein] (n-C14:1)  (cytosol)
   Genes: WP_071797154.1 or WP_071798625.1

61. Enoyl-[acyl-carrier-protein] reductase (NADPH) (n-C12:1) (EAR121y), EC 1.3.1.10
   H+ + NADPH + Trans-3-cis-5-dodecenoyl-[acyl-carrier protein] → Cis-dodec-5-enoyl-[acyl-carrier protein] (n-C12:1) + NADP+  (cytosol)
   Genes: WP_071797154.1 or WP_071798625.1

62. Enoyl-[acyl-carrier-protein] reductase (NADPH) (n-C8:0) (EAR80y), EC 2.3.1.86
   H+ + NADPH + Trans-Oct-2-enoyl-[acyl-carrier protein] → NADP+ + Octanoyl-ACP (n-C8:0ACP)  (cytosol)
   Genes: WP_071797154.1 or WP_071798625.1

63. Enoyl-[acyl-carrier-protein] reductase (NADPH) (n-C6:0) (EAR60y), EC 2.3.1.86
   H+ + NADPH + Trans-Hex-2-enoyl-[acyl-carrier protein] → Hexanoyl-ACP (n-C6:0ACP) + NADP+  (cytosol)
   Genes: WP_071797154.1 or WP_071798625.1

64. Enoyl-[acyl-carrier-protein] reductase (NADPH) (n-C4:0) (EAR40y), EC 2.3.1.86
   But-2-enoyl-[acyl-carrier protein] + H+ + NADPH → Butyryl-ACP (n-C4:0ACP) + NADP+  (cytosol)
   Genes: WP_071797154.1 or WP_071798625.1

65. D-alanine-D-alanine ligase (reversible) (ALAALAr), EC 6.3.2.4
   2 D-Alanine + ATP ⇌ ADP + D-Alanyl-D-alanine + H+ + Phosphate  (cytosol)
   Genes: WP_071799211.1 or WP_071799514.1

66. UDP-N-acetylmuramoyl-L-alanyl-D-glutamyl-meso-2,6-diaminopimeloyl-D-alanyl-D-alanine synthetase (UGMDDS), EC 6.3.2.10
   D-Alanyl-D-alanine + ATP + UDP-N-acetylmuramoyl-L-alanyl-D-gamma-glutamyl-meso-2,6-diaminopimelate → ADP + H+ + Phosphate + UDP-N-acetylmuramoyl-L-alanyl-D-glutamyl-meso-2,6-diaminopimeloyl-D-alanyl-D-alanine  (cytosol)
   Genes: WP_071798132.1

67. Phospho-N-acetylmuramoyl-pentapeptide-transferase (meso-2,6-diaminopimelate) (PAPPT3), EC 2.7.8.13
   Undecaprenyl phosphate + UDP-N-acetylmuramoyl-L-alanyl-D-glutamyl-meso-2,6-diaminopimeloyl-D-alanyl-D-alanine → Undecaprenyl-diphospho-N-acetylmuramoyl-L-alanyl-D-glutamyl-meso-2,6-diaminopimeloyl-D-alanyl-D-alanine + UMP  (cytosol)
   Genes: WP_071798135.1

68. UDP-N-acetylglucosamine-N-acetylmuramyl-(pentapeptide)pyrophosphoryl-undecaprenol N-acetylglucosamine transferase (UAGPT3), EC 2.4.1.227
   UDP-N-acetyl-D-glucosamine + Undecaprenyl-diphospho-N-acetylmuramoyl-L-alanyl-D-glutamyl-meso-2,6-diaminopimeloyl-D-alanyl-D-alanine → H+ + Undecaprenyl-diphospho-N-acetylmuramoyl-(N-acetylglucosamine)-L-ala-D-glu-meso-2,6-diaminopimeloyl-D-ala-D-ala + UDP  (cytosol)
   Genes: WP_071798708.1

69. Ethanolamine ammonia-lyase (ETHAAL), EC 4.3.1.7
   Ethanolamine → Acetaldehyde + Ammonium  (cytosol)

70. Fatty-acid-CoA ligase (decanoate transport via vectoral Co-A coupling) (FACOAL100t2pp)
   ATP [cytosol] + CoA [cytosol] + Decanoate (n-C10:0) [periplasm] + H+ [periplasm] → AMP [cytosol] + Decanoyl-CoA (n-C10:0CoA) [cytosol] + H+ [cytosol] + Diphosphate [cytosol]
   Genes: WP_071795595.1 or WP_071795656.1 or WP_071798667.1

71. Fatty-acid-CoA ligase (dodecanoate transport via vectoral Co-A coupling) (FACOAL120t2pp)
   ATP [cytosol] + CoA [cytosol] + Dodecanoate (n-C12:0) [periplasm] + H+ [periplasm] → AMP [cytosol] + Dodecanoyl-CoA (n-C12:0CoA) [cytosol] + H+ [cytosol] + Diphosphate [cytosol]
   Genes: WP_071795595.1 or WP_071795656.1 or WP_071798667.1

72. Fatty-acid-CoA ligase (tetradecanoate transport via vectoral Co-A coupling) (FACOAL140t2pp)
   ATP [cytosol] + CoA [cytosol] + H+ [periplasm] + Tetradecanoate (n-C14:0) [periplasm] → AMP [cytosol] + H+ [cytosol] + Diphosphate [cytosol] + Tetradecanoyl-CoA (n-C14:0CoA) [cytosol]
   Genes: WP_071795595.1 or WP_071795656.1 or WP_071798667.1

73. Fatty-acid-CoA thioesterase (tetradecanoate) (FACOAE140), EC 3.1.2.2
   H2O + Tetradecanoyl-CoA (n-C14:0CoA) → CoA + H+ + Tetradecanoate (n-C14:0)  (cytosol)
   Genes: WP_071796510.1

74. Fatty-acid-CoA ligase (tetradecenoate transport via vectoral Co-A coupling) (FACOAL141t2pp)
   ATP [cytosol] + CoA [cytosol] + H+ [periplasm] + Tetradecenoate (n-C14:1) [periplasm] → AMP [cytosol] + H+ [cytosol] + Diphosphate [cytosol] + Tetradecenoyl-CoA (n-C14:1CoA) [cytosol]
   Genes: WP_071795595.1 or WP_071798667.1

75. Fatty-acid-CoA ligase (hexadecanoate transport via vectoral Co-A coupling) (FACOAL160t2pp)
   ATP [cytosol] + CoA [cytosol] + H+ [periplasm] + Hexadecanoate (n-C16:0) [periplasm] → AMP [cytosol] + H+ [cytosol] + Palmitoyl-CoA (n-C16:0CoA) [cytosol] + Diphosphate [cytosol]
   Genes: WP_071795595.1 or WP_071795656.1 or WP_071798667.1

76. Fatty-acid-CoA thioesterase (hexadecanoate) (FACOAE160), EC 3.1.2.22
   H2O + Palmitoyl-CoA (n-C16:0CoA) → CoA + H+ + Hexadecanoate (n-C16:0)  (cytosol)
   Genes: WP_071796510.1

77. Fatty-acid-CoA ligase (hexadecenoate transport via vectoral Co-A coupling) (FACOAL161t2pp)
   ATP [cytosol] + CoA [cytosol] + H+ [periplasm] + Hexadecenoate (n-C16:1) [periplasm] → AMP [cytosol] + H+ [cytosol] + Hexadecenoyl-CoA (n-C16:1CoA) [cytosol] + Diphosphate [cytosol]
   Genes: WP_071795595.1 or WP_071798667.1

78. Fatty-acid-CoA thioesterase (hexadecenoate) (FACOAE161)
   H2O + Hexadecenoyl-CoA (n-C16:1CoA) → CoA + H+ + Hexadecenoate (n-C16:1)  (cytosol)
   Genes: WP_071796510.1

79. Fatty-acid-CoA ligase (octadecanoate transport via vectoral Co-A coupling) (FACOAL180t2pp)
   ATP [cytosol] + CoA [cytosol] + H+ [periplasm] + Octadecanoate (n-C18:0) [periplasm] → AMP [cytosol] + H+ [cytosol] + Diphosphate [cytosol] + Stearoyl-CoA (n-C18:0CoA) [cytosol]
   Genes: WP_071795595.1 or WP_071798667.1

80. Fatty-acid-CoA thioesterase (octadecanoate) (FACOAE180), EC 3.1.2.2
   H2O + Stearoyl-CoA (n-C18:0CoA) → CoA + H+ + Octadecanoate (n-C18:0)  (cytosol)

81. Fatty-acid-CoA ligase (octadecenoate transport via vectoral Co-A coupling) (FACOAL181t2pp)
   ATP [cytosol] + CoA [cytosol] + H+ [periplasm] + Octadecenoate (n-C18:1) [periplasm] → AMP [cytosol] + H+ [cytosol] + Octadecenoyl-CoA (n-C18:1CoA) [cytosol] + Diphosphate [cytosol]
   Genes: WP_071795595.1 or WP_071798667.1

82. Fatty-acid-CoA thioesterase (octadecenoate) (FACOAE181)
   H2O + Octadecenoyl-CoA (n-C18:1CoA) → CoA + H+ + Octadecenoate (n-C18:1)  (cytosol)

83. Fatty-acid-CoA ligase (hexanoate transport via vectoral Co-A coupling) (FACOAL60t2pp)
   ATP [cytosol] + CoA [cytosol] + H+ [periplasm] + Hexanoate (n-C6:0) [periplasm] → AMP [cytosol] + H+ [cytosol] + Hexanoyl-CoA (n-C6:0CoA) [cytosol] + Diphosphate [cytosol]
   Genes: WP_071795595.1 or WP_071795656.1 or WP_071798667.1

84. Fatty-acid-CoA ligase (octanoate transport via vectoral Co-A coupling) (FACOAL80t2pp)
   ATP [cytosol] + CoA [cytosol] + H+ [periplasm] + Octanoate (n-C8:0) [periplasm] → AMP [cytosol] + H+ [cytosol] + Octanoyl-CoA (n-C8:0CoA) [cytosol] + Diphosphate [cytosol]
   Genes: WP_071795595.1 or WP_071795656.1 or WP_071798667.1

85. Glucosamine-1-phosphate N-acetyltransferase (G1PACT), EC 2.3.1.157
   Acetyl-CoA + D-Glucosamine 1-phosphate → N-Acetyl-D-glucosamine 1-phosphate + CoA + H+  (cytosol)
   Genes: WP_071797049.1

86. UDP-N-acetylglucosamine diphosphorylase (UAGDP), EC 2.7.7.23
   N-Acetyl-D-glucosamine 1-phosphate + H+ + UTP → Diphosphate + UDP-N-acetyl-D-glucosamine  (cytosol)
   Genes: WP_071797049.1

87. UDP-N-acetylglucosamine 1-carboxyvinyltransferase (UAGCVT), EC 2.5.1.7
   Phosphoenolpyruvate + UDP-N-acetyl-D-glucosamine → Phosphate + UDP-N-acetyl-3-O-(1-carboxyvinyl)-D-glucosamine  (cytosol)
   Genes: WP_071798392.1

88. UDP-N-acetylenolpyruvoylglucosamine reductase (UAPGR), EC 1.3.1.98
   H+ + NADPH + UDP-N-acetyl-3-O-(1-carboxyvinyl)-D-glucosamine → NADP+ + UDP-N-acetylmuramate  (cytosol)
   Genes: WP_071798203.1

89. UDP-N-acetylmuramoyl-L-alanine synthetase (UAMAS), EC 6.3.2.8
   L-Alanine + ATP + UDP-N-acetylmuramate → ADP + H+ + Phosphate + UDP-N-acetylmuramoyl-L-alanine  (cytosol)
   Genes: WP_071798711.1

90. UDP-N-acetylmuramoyl-L-alanyl-D-glutamate synthetase (UAMAGS), EC 6.3.2.9
   ATP + D-Glutamate + UDP-N-acetylmuramoyl-L-alanine → ADP + H+ + Phosphate + UDP-N-acetylmuramoyl-L-alanyl-D-glutamate  (cytosol)
   Genes: WP_071795574.1

91. UDP-N-acetylmuramoyl-L-alanyl-D-glutamyl-meso-2,6-diaminopimelate synthetase (UAAGDS), EC 6.3.2.13
   Meso-2,6-Diaminoheptanedioate + ATP + UDP-N-acetylmuramoyl-L-alanyl-D-glutamate → ADP + H+ + Phosphate + UDP-N-acetylmuramoyl-L-alanyl-D-gamma-glutamyl-meso-2,6-diaminopimelate  (cytosol)
   Genes: WP_071799202.1

92. Alpha-D-glucose cytidylyltransferase (G1PCTYT), EC 2.7.7.33
   CTP + D-Glucose 1-phosphate + H+ ⇌ Diphosphate + CDP-glucose  (cytosol)

93. CDP glucose 4 6 dehydratase (CDPGLC46DH), EC 4.2.1.45
   CDP-glucose → H2O + CDP-4-dehydro-6-deoxy-D-glucose  (cytosol)

94. CDP 4 dehydro 6 deoxyglucose reductase (CDP4D6DGLCRx)
   H+ + NADH + CDP-4-dehydro-6-deoxy-D-glucose → H2O + NAD+ + CDP-4-dehydro-3-6-dideoxy-D-glucose  (cytosol)

95. CDP abequose synthase (CDPABEQS)
   H+ + NADH + CDP-4-dehydro-3-6-dideoxy-D-glucose → NAD+ + CDP-abequose  (cytosol)

96. Abequosyl transferase (UDCPAT)
   CDP-abequose + Undecaprenyl diphosphate galactose-rhamnose-mannose → CDP + H+ + Undecaprenyl diphosphate galactose-rhamnose-mannose-abequose  (cytosol)

97. O-antigen Acetyl-Transferase (OACT)
   Acetyl-CoA + Undecaprenyl diphosphate galactose-rhamnose-mannose-abequose → CoA + Undecaprenyl diphosphate galactose-rhamnose-mannose-abequose-acetyl  (cytosol)

98. Glucose-1-phosphate thymidylyltransferase (G1PTT), EC 2.7.7.24
   DTTP + D-Glucose 1-phosphate + H+ → DTDPglucose + Diphosphate  (cytosol)
   Genes: WP_071796216.1

99. DTDPglucose 4,6-dehydratase (TDPGDH), EC 4.2.1.46
   DTDPglucose → DTDP-4-dehydro-6-deoxy-D-glucose + H2O  (cytosol)
   Genes: WP_071796253.1

100. DTDP-4-dehydrorhamnose 3,5-epimerase (TDPDRE), EC 5.1.3.13
   DTDP-4-dehydro-6-deoxy-D-glucose → DTDP-4-dehydro-6-deoxy-L-mannose  (cytosol)
   Genes: WP_071796214.1

101. DTDP-4-dehydrorhamnose reductase (TDPDRR), EC 1.1.1.133
   DTDP-4-dehydro-6-deoxy-L-mannose + H+ + NADPH → DTDP-L-rhamnose + NADP+  (cytosol)
   Genes: WP_071796215.1

102. Rhamnosyl transferase (UDCPRT)
   DTDP-L-rhamnose + Undecaprenyl diphosphate galactose → DTDP + H+ + Undecaprenyl diphosphate galactose-rhamnose  (cytosol)

103. Mannosyl transferase (UDCPMT)
   GDP-D-mannose + Undecaprenyl diphosphate galactose-rhamnose → GDP + H+ + Undecaprenyl diphosphate galactose-rhamnose-mannose  (cytosol)

104. UTP-glucose-1-phosphate uridylyltransferase (irreversible) (GALUi), EC 2.7.7.9
   D-Glucose 1-phosphate + H+ + UTP → Diphosphate + UDPglucose  (cytosol)
   Genes: WP_071796226.1 or WP_071796962.1

105. Glutamine-fructose-6-phosphate transaminase (GF6PTA), EC 2.6.1.16
   D-Fructose 6-phosphate + L-Glutamine → D-Glucosamine 6-phosphate + L-Glutamate  (cytosol)
   Genes: WP_071797050.1 or WP_071799389.1

106. Phosphoglucosamine mutase (PGAMT), EC 5.4.2.10
   D-Glucosamine 1-phosphate ⇌ D-Glucosamine 6-phosphate  (cytosol)
   Genes: WP_071798153.1

107. Glutamate racemase (GLUR), EC 5.1.1.3
   D-Glutamate ⇌ L-Glutamate  (cytosol)
   Genes: WP_071796040.1

108. Mannose-1-phosphate guanylyltransferase (GDP) (MAN1PT2), EC 2.7.7.22
   GDP + H+ + D-Mannose 1-phosphate → GDP-D-mannose + Phosphate  (cytosol)
   Genes: WP_071794913.1

109. Myo-inositol 1-phosphatase (MI1PP), EC 3.1.3.25
   H2O + 1D-myo-Inositol 1-phosphate → Myo-Inositol + Phosphate  (cytosol)
   Genes: WP_071798286.1 or WP_071798514.1

110. Undecaprenyl-diphosphatase (UDCPDP)
   H2O + Undecaprenyl diphosphate → H+ + Phosphate + Undecaprenyl phosphate  (cytosol)
   Genes: WP_071795407.1 or WP_071799511.1

111. Undecaprenol-phosphate galactosephosphotransferase (UDCPGT)
   2 H+ + Undecaprenyl phosphate + UDPgalactose → UMP + Undecaprenyl diphosphate galactose  (cytosol)

112. Undecaprenyl-diphosphatase (periplasm) (UDCPDPex)
   H2O + Undecaprenyl diphosphate → H+ + Phosphate + Undecaprenyl phosphate  (extracellular space)
   Genes: WP_071795407.1